# Citrate cycle (TCA cycle) - Bifidobacterium actinocoloniiforme
KEGG pathway bact00020
Organism: Bifidobacterium actinocoloniiforme (Prokaryotes > Bacteria > Actinomycetota > Bifidobacterium)
Projected from a reference pathway through KEGG orthologs, so not all of it need apply to this organism.
Class: Metabolism > Carbohydrate metabolism

## Reactions
- Citrate <=> cis-Aconitate. Citrate <=> cis-Aconitate + H2O (R01325, EC 4.2.1.3). Catalysed by aconitate hydratase A / 2-methylisocitrate dehydratase: AB656_06865.
- cis-Aconitate <=> Isocitrate. Isocitrate <=> cis-Aconitate + H2O (R01900, EC 4.2.1.3). Catalysed by aconitate hydratase A / 2-methylisocitrate dehydratase: AB656_06865.
- Enzyme N6-(dihydrolipoyl)lysine <=> Enzyme N6-(lipoyl)lysine. Enzyme N6-(dihydrolipoyl)lysine + NAD+ <=> Enzyme N6-(lipoyl)lysine + NADH + H+ (R07618, EC 1.8.1.4). Catalysed by dihydrolipoyl dehydrogenase: AB656_03295.
- Succinate <=> Fumarate. Quinone + Succinate <=> Hydroquinone + Fumarate (R02164, EC 1.3.5.1). Catalysed by succinate dehydrogenase flavoprotein subunit: AB656_01305; succinate dehydrogenase iron-sulfur subunit: AB656_01300.
